Tetrahydrofolate biosynthesis in Bacteroides salyersiae CL02T12C01

Class: Cofactor biosynthesis. Proteins placed by automatic annotation (unreviewed entries).

Sub-pathway: 2-amino-4-hydroxy-6-hydroxymethyl-7,8-dihydropteridine diphosphate from 7,8-dihydroneopterin triphosphate
Step 3 of 4: dihydroneopterin aldolase (EC 4.1.2.25). Genes: HMPREF1071_04171 (I8Y310)
  7,8-dihydroneopterin = 6-hydroxymethyl-7,8-dihydropterin + glycolaldehyde [RHEA:10540]

Sub-pathway: 5,6,7,8-tetrahydrofolate from 7,8-dihydrofolate
Step 1 of 1: dihydrofolate reductase (EC 1.5.1.3). Genes: HMPREF1071_04328 (I8Y1A3)
  (6S)-5,6,7,8-tetrahydrofolate + NADP(+) = 7,8-dihydrofolate + NADPH + H(+) [RHEA:15009]

Not placed at a step:
Other members. Genes: HMPREF1071_02965 (I9HLU7), HMPREF1071_01604 (I9TAX7)
